One subsystem of EMBL GEMs Mycobacterium asiaticum DSM 44297, a genome-scale metabolic model of Mycobacterium asiaticum DSM 44297: 75 reactions and 58 genes.
The model file names no subsystems; reactions are grouped by the subsystem or pathway that their identifiers have in BiGG, VMH, KEGG or MetaCyc, so a group may be only a fragment of its pathway.

1. Adenosine deaminase, EC 3.5.4.4
   Adenosine + H+ + H2O => Inosine + Ammonium  (cytosol)
   Genes: BST16_RS26835

2. Inosine hydrolase, EC 3.2.2.8
   H2O + Inosine => Hypoxanthine + D-Ribose  (cytosol)
   Genes: BST16_RS16185

3. Hypoxanthine dehydrogenase, EC 1.17.1.4
   H2O + Hypoxanthine + Nicotinamide adenine dinucleotide => H+ + Nicotinamide adenine dinucleotide - reduced + Xanthine  (cytosol)
   Genes: WP_036356181.1 or BST16_RS07570

4. Purine-nucleoside phosphorylase (Xanthosine), EC 2.4.2.1
   Phosphate + Xanthosine <=> Alpha-D-Ribose 1-phosphate + Xanthine  (cytosol)
   Genes: BST16_RS26790

5. Purine-nucleoside phosphorylase (Adenosine), EC 2.4.2.1
   Adenosine + Phosphate <=> Adenine + Alpha-D-Ribose 1-phosphate  (cytosol)
   Genes: BST16_RS26790

6. Adenine deaminase, EC 3.5.4.2
   Adenine + H+ + H2O => Hypoxanthine + Ammonium  (cytosol)
   Genes: BST16_RS14820 or BST16_RS11150

7. Hypoxanthine phosphoribosyltransferase (Hypoxanthine), EC 2.4.2.8
   Hypoxanthine + 5-Phospho-alpha-D-ribose 1-diphosphate => IMP + Diphosphate  (cytosol)
   Genes: hpt

8. Purine-nucleoside phosphorylase (Inosine), EC 2.4.2.15
   Inosine + Phosphate <=> Hypoxanthine + Alpha-D-Ribose 1-phosphate  (cytosol)
   Genes: BST16_RS26790

9. Purine-nucleoside phosphorylase (Deoxyinosine), EC 2.4.2.4
   Deoxyinosine + Phosphate <=> 2-Deoxy-D-ribose 1-phosphate + Hypoxanthine  (cytosol)
   Genes: BST16_RS26790

10. Purine-nucleoside phosphorylase (Deoxyadenosine), EC 2.4.2.1
   Deoxyadenosine + Phosphate <=> 2-Deoxy-D-ribose 1-phosphate + Adenine  (cytosol)
   Genes: BST16_RS26790

11. Purine-nucleoside phosphorylase (Deoxyguanosine), EC 2.4.2.4
   Deoxyguanosine + Phosphate <=> 2-Deoxy-D-ribose 1-phosphate + Guanine  (cytosol)
   Genes: BST16_RS26790

12. Thymidine phosphorylase, EC 2.4.2.4
   Phosphate + Thymidine <=> 2-Deoxy-D-ribose 1-phosphate + Thymine  (cytosol)
   Genes: BST16_RS26840

13. Guanine deaminase, EC 3.5.4.3
   Guanine + H+ + H2O => Ammonium + Xanthine  (cytosol)
   Genes: BST16_RS12085

14. Xanthine dehydrogenase, EC 1.17.1.4
   H2O + Nicotinamide adenine dinucleotide + Xanthine => H+ + Nicotinamide adenine dinucleotide - reduced + Urate  (cytosol)
   Genes: WP_036356181.1 or BST16_RS07570 or BST16_RS05210

15. Purine-nucleoside phosphorylase (Guanosine), EC 2.4.2.15
   Guanosine + Phosphate <=> Guanine + Alpha-D-Ribose 1-phosphate  (cytosol)
   Genes: BST16_RS26790

16. Adenine phosphoribosyltransferase, EC 2.4.2.8
   Adenine + 5-Phospho-alpha-D-ribose 1-diphosphate => AMP + Diphosphate  (cytosol)
   Genes: BST16_RS26885

17. Adenylate kinase, EC 2.7.4.3
   AMP + ATP <=> 2 ADP  (cytosol)
   Genes: BST16_RS03690

18. Adentylate kinase (GTP), EC 2.7.4.4
   AMP + GTP <=> ADP + GDP  (cytosol)
   Genes: BST16_RS03690

19. Adenylate cyclase, EC 4.6.1.1
   ATP => CAMP + Diphosphate  (cytosol)
   Genes: BST16_RS18850 or BST16_RS18675 or BST16_RS13500 or BST16_RS14730 or BST16_RS03760 or WP_099051075.1 or (BST16_RS11445 and BST16_RS21250)

20. 3',5'-cyclic-nucleotide phosphodiesterase, EC 3.1.4.53
   CAMP + H2O => AMP + H+  (cytosol)
   Genes: WP_080696649.1

21. Adenosine kinase, EC 2.7.1.74
   Adenosine + ATP => ADP + AMP + H+  (cytosol)
   Genes: BST16_RS23980

22. Ap4A synthetase, EC 2.7.7
   2 ATP + H+ => P1,P4-Bis(5'-adenosyl) tetraphosphate + Diphosphate  (cytosol)
   Genes: lysS

23. Ap4A hydrolase, EC 3.6.1.41
   P1,P4-Bis(5'-adenosyl) tetraphosphate + H2O => 2 ADP + 2 H+  (cytosol)
   Genes: BST16_RS13750 or BST16_RS22905

24. ATP amine hydrolysis (spontaneous), EC 3.5.4.18
   ATP + H+ + H2O => ITP + Ammonium  (cytosol)
   Genes: none (spontaneous)

25. Adentylate kinase (ITP)
   AMP + ITP <=> ADP + IDP  (cytosol)
   Genes: BST16_RS03690

26. Nucleoside-triphosphatase (ITP), EC 3.6.1.5
   H2O + ITP => H+ + IDP + Phosphate  (cytosol)
   Genes: rsgA

27. Nucleoside triphosphate pyrophosphorylase (itp), EC 3.6.1.8
   H2O + ITP => H+ + IMP + Diphosphate  (cytosol)
   Genes: rdgB

28. Cytosine deaminase, EC 3.5.4.1
   Cytosine + H+ + H2O => Ammonium + Uracil  (cytosol)
   Genes: BST16_RS04040

29. Uracil phosphoribosyltransferase, EC 2.4.2.9
   5-Phospho-alpha-D-ribose 1-diphosphate + Uracil => Diphosphate + UMP  (cytosol)
   Genes: upp or pyrR

30. UMP kinase, EC 2.7.4.4
   ATP + UMP <=> ADP + UDP  (cytosol)
   Genes: pyrH or cmk

31. Cytidine deaminase, EC 3.5.4.5
   Cytidine + H+ + H2O => Ammonium + Uridine  (cytosol)
   Genes: BST16_RS26845

32. Cytidylate kinase (CMP), EC 2.7.4.25
   ATP + CMP <=> ADP + CDP  (cytosol)
   Genes: cmk

33. Nucleoside-diphosphate kinase (ATP:CDP), EC 2.7.4.6
   ATP + CDP <=> ADP + CTP  (cytosol)
   Genes: ndk

34. Nucleoside-triphosphatase (CTP), EC 3.6.1.5
   CTP + H2O => CDP + H+ + Phosphate  (cytosol)
   Genes: rsgA

35. Ribonucleoside-diphosphate reductase (CDP), EC 1.17.4.1
   CDP + Reduced thioredoxin => DCDP + H2O + Oxidized thioredoxin  (cytosol)
   Genes: trxA or trxA or (nrdF and WP_080696715.1)

36. Cytidylate kinase (dCMP), EC 2.7.4.25
   ATP + DCMP <=> ADP + DCDP  (cytosol)
   Genes: cmk

37. Nucleoside-diphosphate kinase (ATP:dCDP), EC 2.7.4.6
   ATP + DCDP <=> ADP + DCTP  (cytosol)
   Genes: ndk

38. DCTP deaminase, EC 3.5.4.13
   DCTP + H+ + H2O => DUTP + Ammonium  (cytosol)
   Genes: dcd

39. DUTP diphosphatase, EC 3.6.1.23
   DUTP + H2O => DUMP + H+ + Diphosphate  (cytosol)
   Genes: dut or BST16_RS22885

40. Thymidylate synthase, EC 2.1.1.45
   DUMP + 5,10-Methylenetetrahydrofolate => 7,8-Dihydrofolate + DTMP  (cytosol)
   Genes: BST16_RS23670 or BST16_RS08185 or thyX

41. DTMP kinase, EC 2.7.4.9
   ATP + DTMP <=> ADP + DTDP  (cytosol)
   Genes: BST16_RS09735

42. Nucleoside-diphosphate kinase (ATP:dTDP), EC 2.7.4.6
   ATP + DTDP <=> ADP + DTTP  (cytosol)
   Genes: ndk

43. Nucleoside triphosphate pyrophosphorylase (dttp), EC 3.6.1.19
   DTTP + H2O => DTMP + H+ + Diphosphate  (cytosol)
   Genes: BST16_RS22885 or BST16_RS25710

44. 5'-nucleotidase (dTMP), EC 3.1.3.89
   DTMP + H2O => Phosphate + Thymidine  (cytosol)

45. Nucleoside-diphosphate kinase (ATP:dUDP), EC 2.7.4.6
   ATP + DUDP <=> ADP + DUTP  (cytosol)
   Genes: ndk

46. Nucleoside triphosphate pyrophosphorylase (dctp), EC 3.6.1.65
   DCTP + H2O => DCMP + H+ + Diphosphate  (cytosol)
   Genes: BST16_RS22885 or BST16_RS08915 or BST16_RS25710

47. Nucleoside triphosphate pyrophosphorylase (ctp), EC 3.6.1.8
   CTP + H2O => CMP + H+ + Diphosphate  (cytosol)
   Genes: BST16_RS22885 or BST16_RS08915 or BST16_RS25710

48. Diguanylate cyclase
   2 GTP => 2 Diphosphate + Cyclic diguanosine monophosphate  (cytosol)
   Genes: BST16_RS00480 or BST16_RS19195 or BST16_RS10485 or WP_051545179.1 or WP_080696687.1 or BST16_RS16615

49. GTP diphosphohydrolase, EC 3.6.1.5
   GTP + 2 H2O => GMP + 2 H+ + 2 Phosphate  (cytosol)
   Genes: BST16_RS26880

50. Guanylate kinase (GMP:ATP), EC 2.7.4.8
   ATP + GMP <=> ADP + GDP  (cytosol)
   Genes: gmk

51. GTP amine hydrolysis (spontaneous)
   GTP + H+ + H2O => Ammonium + XTP  (cytosol)
   Genes: none (spontaneous)

52. Nucleoside triphosphate pyrophosphorylase (xtp), EC 3.6.1.66
   H2O + XTP => H+ + Diphosphate + Xanthosine 5'-phosphate  (cytosol)
   Genes: rdgB

53. Guanylate cyclase, EC 4.6.1.2
   GTP => 3',5'-Cyclic GMP + Diphosphate  (cytosol)
   Genes: BST16_RS14730 or BST16_RS03760

54. 3',5'-cyclic-nucleotide phosphodiesterase, EC 3.1.4.35
   3',5'-Cyclic GMP + H2O => GMP + H+  (cytosol)

55. Linear diguanylate phosphodiesterase
   H2O + 5-Phosphoguanylyl(3->5)guanosine => 2 GMP + H+  (cytosol)

56. Nucleoside-diphosphate kinase (ATP:GDP), EC 2.7.4.6
   ATP + GDP <=> ADP + GTP  (cytosol)
   Genes: ndk

57. Nucleoside-diphosphate kinase (ATP:UDP), EC 2.7.4.6
   ATP + UDP <=> ADP + UTP  (cytosol)
   Genes: ndk

58. Nucleoside triphosphate pyrophosphorylase (utp), EC 3.6.1.8
   H2O + UTP => H+ + Diphosphate + UMP  (cytosol)
   Genes: BST16_RS25710

59. Nicotinate-nucleotide adenylyltransferase, EC 2.7.7.18
   ATP + H+ + Nicotinate D-ribonucleotide <=> Deamino-NAD+ + Diphosphate  (cytosol)
   Genes: nadD

60. Nucleoside-triphosphatase (GTP), EC 3.6.5.6
   GTP + H2O => GDP + H+ + Phosphate  (cytosol)
   Genes: rsgA

61. Nucleoside triphosphate pyrophosphorylase (gtp), EC 3.6.1.8
   GTP + H2O => GMP + H+ + Diphosphate  (cytosol)
   Genes: mutT1 or BST16_RS25710

62. Nucleoside triphosphate pyrophosphorylase (atp), EC 3.6.1.8
   ATP + H2O => AMP + H+ + Diphosphate  (cytosol)
   Genes: BST16_RS25710

63. Ribonucleoside-diphosphate reductase (ADP), EC 1.17.4.1
   ADP + Reduced thioredoxin => DADP + H2O + Oxidized thioredoxin  (cytosol)
   Genes: trxA or trxA

64. Deoxyadenylate kinase, EC 2.7.4.3
   ATP + DAMP <=> ADP + DADP  (cytosol)
   Genes: BST16_RS16890

65. Nucleoside-diphosphate kinase (ATP:dADP), EC 2.7.4.6
   ATP + DADP <=> ADP + DATP  (cytosol)
   Genes: ndk

66. DATP amine hydrolysis (spontaneous)
   DATP + H+ + H2O => DITP + Ammonium  (cytosol)
   Genes: none (spontaneous)

67. Nucleoside triphosphate pyrophosphorylase (ditp), EC 3.6.1.66
   DITP + H2O => DIMP + H+ + Diphosphate  (cytosol)
   Genes: rdgB

68. 5'-nucleotidase (dIMP)
   DIMP + H2O => Deoxyinosine + Phosphate  (cytosol)

69. Nucleoside triphosphate pyrophosphorylase (datp), EC 3.6.1.19
   DATP + H2O => DAMP + H+ + Diphosphate  (cytosol)
   Genes: BST16_RS25710

70. Ribonucleoside-diphosphate reductase (GDP), EC 1.17.4.1
   GDP + Reduced thioredoxin => DGDP + H2O + Oxidized thioredoxin  (cytosol)
   Genes: trxA or trxA or (nrdF and WP_080696715.1)

71. Deoxyguanylate kinase (dGMP:ATP), EC 2.7.4.8
   ATP + DGMP <=> ADP + DGDP  (cytosol)
   Genes: gmk

72. Nucleoside-diphosphate kinase (ATP:dGDP), EC 2.7.4.6
   ATP + DGDP <=> ADP + DGTP  (cytosol)
   Genes: ndk

73. Nucleoside triphosphate pyrophosphorylase (dgtp), EC 3.6.1.19
   DGTP + H2O => DGMP + H+ + Diphosphate  (cytosol)
   Genes: mutT1 or BST16_RS25710

74. Ribonucleoside-diphosphate reductase (UDP), EC 1.17.4.1
   Reduced thioredoxin + UDP => DUDP + H2O + Oxidized thioredoxin  (cytosol)
   Genes: trxA or trxA

75. Ribonucleoside-triphosphate reductase (ATP) (flavodoxin)
   ATP + Flavodoxin (reduced) - obsolete => DATP + H2O + Flavodoxin (oxidized) - obsolete  (cytosol)

Genes: BST16_RS26835, BST16_RS14820, BST16_RS11150, BST16_RS03690, BST16_RS18850, BST16_RS18675, BST16_RS13500, BST16_RS14730, BST16_RS03760, WP_099051075.1, BST16_RS11445, BST16_RS21250, BST16_RS23980, BST16_RS26885, BST16_RS13750, BST16_RS22905, lysS, BST16_RS04040, BST16_RS26845, cmk, BST16_RS16890, dcd, gmk, BST16_RS00480, BST16_RS19195, BST16_RS10485, WP_051545179.1, WP_080696687.1, BST16_RS16615, BST16_RS09735, dut, BST16_RS22885, BST16_RS26880, BST16_RS12085, WP_036356181.1, BST16_RS07570, hpt, BST16_RS16185, ndk, nadD, rsgA, mutT1, BST16_RS25710, rdgB, BST16_RS08915, WP_080696649.1, BST16_RS26790, trxA, nrdF, WP_080696715.1, BST16_RS26840, BST16_RS23670, BST16_RS08185, thyX, pyrH, upp, pyrR, BST16_RS05210

Subsystem: Nucleotide Salvage Pathway